Pathway: ABC transporters - Apodemus sylvaticus (European woodmouse)
KEGG pathway asyl02010
Organism: Apodemus sylvaticus (European woodmouse) (Eukaryotes > Animals > Mammals > Rodents)
Genes are placed on KEGG's reference pathway by orthology. The organism may not use every step.
Class: Environmental Information Processing > Membrane transport

Genes
Cftr (127678380): cystic fibrosis transmembrane conductance regulator [K05031; EC 5.6.1.6]
Abcc8 (127668752): ATP-binding cassette subfamily C (CFTR/MRP) member 8 [K05032]
Abcc9 (127679388): (RefSeq) ATP-binding cassette sub-family C member 9 isoform X1 [K05033]
Abca1 (127680801): ATP-binding cassette, subfamily A (ABC1), member 1 [K05641]
Abca2 (127685062): ATP-binding cassette, subfamily A (ABC1), member 2 [K05642]
127679244: phospholipid-transporting ATPase ABCA3-like isoform X1 [K05643]
Abca3 (127695176): phospholipid-transporting ATPase ABCA3 [K05643]
Abca4 (127683556): ATP-binding cassette, subfamily A (ABC1), member 4 [K05644]
Abca7 (127670445): ATP-binding cassette, subfamily A (ABC1), member 7 [K05645]
Abca12 (127691891): ATP-binding cassette, subfamily A (ABC1), member 12 [K05646]
Abca13 (127696788): ATP binding cassette, subfamily A (ABC1), member 13 [K05647]
Abca5 (127694527): ATP-binding cassette, subfamily A (ABC1), member 5 [K05648]
Abca6 (127694002): ATP-binding cassette, subfamily A (ABC1), member 6 [K05649]
127693649: ABC-type organic anion transporter ABCA8B-like [K05650]
127693645: ATP-binding cassette, subfamily A (ABC1), member 9 [K05651]
Tap1 (127669404): ATP-binding cassette, subfamily B (MDR/TAP), member 2 [K05653; EC 7.4.2.14]
Tap2 (127669405): ATP-binding cassette, subfamily B (MDR/TAP), member 3 [K05654; EC 7.4.2.14]
Abcb8 (127678214): ATP-binding cassette, subfamily B (MDR/TAP), member 8 [K05655]
Abcb10 (127671760): ATP-binding cassette, subfamily B (MDR/TAP), member 10 [K05657]
127678299: ATP-dependent translocase ABCB1 [K05658; EC 7.6.2.2]
127678300: ATP-dependent translocase ABCB1 isoform X1 [K05658; EC 7.6.2.2]
127678298: ATP-binding cassette, subfamily B (MDR/TAP), member 4 [K05659; EC 7.6.2.2]
Abcb5 (127687755): ATP-binding cassette, subfamily B (MDR/TAP), member 5 [K05660]
Abcb6 (127692216): ATP-binding cassette, subfamily B (MDR/TAP), member 6 [K05661]
Abcb7 (127674885): ATP-binding cassette, subfamily B (MDR/TAP), member 7 [K05662]
Abcb11 (127684771): (RefSeq) bile salt export pump [K05664]
Abcc1 (127693460): ATP-binding cassette, subfamily C (CFTR/MRP), member 1 [K05665; EC 7.6.2.3]
Abcc2 (127687108): ATP-binding cassette, subfamily C (CFTR/MRP), member 2 [K05666]
Abcc3 (127693779): ATP-binding cassette, subfamily C (CFTR/MRP), member 3 [K05667]
Abcc5 (127666373): ATP-binding cassette, subfamily C (CFTR/MRP), member 5 [K05668]
Abcc6 (127682320): ATP-binding cassette, subfamily C (CFTR/MRP), member 6 [K05669]
Abcc12 (127671707): ATP-binding cassette, subfamily C (CFTR/MRP), member 12 [K05672]
Abcc4 (127691051): ATP-binding cassette, subfamily C (CFTR/MRP), member 4 [K05673]
Abcc10 (127692291): ATP-binding cassette, subfamily C (CFTR/MRP), member 10 [K05674]
Abcd1 (127675768): ATP-binding cassette, subfamily D (ALD), member 1 [K05675; EC 7.6.2.4]
Abcd2 (127667900): ATP-binding cassette, subfamily D (ALD), member 2 [K05676; EC 7.6.2.4]
Abcd3 (127682734): ATP-binding cassette, subfamily D (ALD), member 3 [K05677; EC 7.6.2.4]
Abcd4 (127687121): ATP-binding cassette, subfamily D (ALD), member 4 [K05678; EC 7.6.2.8]
Abcg1 (127669126): ATP-binding cassette, subfamily G (WHITE), member 1 [K05679]
Abcg4 (127689187): ATP-binding cassette, subfamily G (WHITE), member 4 [K05680]
127678681: broad substrate specificity ATP-binding cassette transporter ABCG2 [K05681]
Abcg5 (127686758): ATP-binding cassette, subfamily G (WHITE), member 5 (sterolin 1) [K05683]
Abcg8 (127686759): ATP-binding cassette, subfamily G (WHITE), member 8 (sterolin 2) [K05684]
